Organism: Ancylobacter aquaticus. Proteins placed by automatic annotation (unreviewed entries).

Member: glucosamine-1-phosphate N-acetyltransferase (EC 2.3.1.157); UDP-N-acetylglucosamine diphosphorylase (EC 2.7.7.23). Genes: glmU (EV667_2448, A0A4R1HZZ0)
  alpha-D-glucosamine 1-phosphate + acetyl-CoA = N-acetyl-alpha-D-glucosamine 1-phosphate + CoA + H(+) [RHEA:13725]
  N-acetyl-alpha-D-glucosamine 1-phosphate + UTP + H(+) = UDP-N-acetyl-alpha-D-glucosamine + diphosphate [RHEA:13509]
Member: UDP-3-O-(3-hydroxymyristoyl)glucosamine N-acyltransferase (EC 2.3.1.191). Genes: lpxD (EV667_2475, A0A4R1I3A7)
  a UDP-3-O-[(3R)-3-hydroxyacyl]-alpha-D-glucosamine + a (3R)-hydroxyacyl-[ACP] = a UDP-2-N,3-O-bis[(3R)-3-hydroxyacyl]-alpha-D-glucosamine + holo-[ACP] + H(+) [RHEA:53836]

Pathway: LPS lipid A biosynthesis (bacterial outer membrane biogenesis) in Ancylobacter aquaticus.
